Protein modification > lipidation > glycophosphatidylinositol (GPI) anchor addition > GPI pre-assembly > GPI N-acetylglucosamine transferase complex > component PIG-H
Citrus clementina, MapMan bin assignment (PLAZA 5.0)

Identifier: 18.3.4.1.1.3
Parent bin: Protein modification > lipidation > glycophosphatidylinositol (GPI) anchor addition > GPI pre-assembly > GPI N-acetylglucosamine transferase complex

Genes assigned to this bin (1):
- LOC18037448 (uncharacterized LOC18037448)
